Glycolysis / Gluconeogenesis in Marinobacterium litorale DSM 23545
Subsystem of EMBL GEMs Marinobacterium litorale DSM 23545, a genome-scale metabolic model of Marinobacterium litorale DSM 23545. It holds 16 reactions and 22 genes.
The model file names no subsystems; reactions are grouped by the subsystem or pathway that their identifiers have in BiGG, VMH, KEGG or MetaCyc, so a group may be only a fragment of its pathway.

1. Alcohol dehydrogenase (ethanol, NADP), EC 1.1.1.1, 1.1.1.184, 1.1.1.2
   Ethanol + NADP+ ⇌ Acetaldehyde + H+ + NADPH  (cytosol)
   Genes: WP_027855777.1

2. Enolase, EC 4.2.1.11
   D-Glycerate 2-phosphate ⇌ H2O + Phosphoenolpyruvate  (cytosol)
   Genes: WP_027854664.1

3. Pyruvate kinase, EC 2.7.1.40
   ADP + H+ + Phosphoenolpyruvate → ATP + Pyruvate  (cytosol)
   Genes: WP_027853330.1 or WP_027854377.1

4. Pyruvate dehydrogenase, EC 2.3.1.12
   CoA + NAD+ + Pyruvate → Acetyl-CoA + CO2 + NADH  (cytosol)
   Genes: WP_027854460.1 and WP_027855096.1 and WP_027855097.1

5. Pyruvate-ferredoxin oxidoreductase, EC 1.2.7.1, 1.2.7.11
   CoA + Pyruvate + 2 Oxidized ferredoxin → Acetyl-CoA + CO2 + H+ + 2 Reduced ferredoxin  (cytosol)
   Genes: WP_036234936.1

6. Phosphoenolpyruvate synthase, EC 2.7.9.2
   ATP + H2O + Pyruvate → AMP + 2 H+ + Phosphoenolpyruvate + Phosphate  (cytosol)
   Genes: WP_027852581.1

7. Glycine-cleavage complex, EC 1.8.1.4
   NAD+ + Dihydrolipolprotein → H+ + NADH + Lipoylprotein  (cytosol)
   Genes: WP_027854967.1

8. Glucose-6-phosphate isomerase, EC 5.3.1.9
   D-Glucose 6-phosphate ⇌ D-Fructose 6-phosphate  (cytosol)
   Genes: WP_027852735.1

9. Phosphofructokinase, EC 2.7.1.11
   ATP + D-Fructose 6-phosphate → ADP + D-Fructose 1,6-bisphosphate + H+  (cytosol)
   Genes: WP_027855328.1

10. Fructose-bisphosphate aldolase, EC 4.1.2.13
   D-Fructose 1,6-bisphosphate ⇌ Dihydroxyacetone phosphate + Glyceraldehyde 3-phosphate  (cytosol)
   Genes: WP_027853580.1

11. Triose-phosphate isomerase, EC 5.3.1.1
   Dihydroxyacetone phosphate ⇌ Glyceraldehyde 3-phosphate  (cytosol)
   Genes: WP_027852964.1

12. Glyceraldehyde-3-phosphate dehydrogenase, EC 1.2.1.59
   Glyceraldehyde 3-phosphate + NAD+ + Phosphate ⇌ 3-Phospho-D-glyceroyl phosphate + H+ + NADH  (cytosol)
   Genes: WP_027852537.1 or WP_027854040.1 or WP_027854990.1

13. Glyceraldehyde-3-phosphate dehydrogenase (NAD(P)+) (phosphorylating), EC 1.2.1.59
   3-Phospho-D-glyceroyl phosphate + H+ + NADPH → Glyceraldehyde 3-phosphate + NADP+ + Phosphate  (cytosol)
   Genes: WP_027854040.1

14. Phosphoglycerate kinase, EC 2.7.2.3
   3-Phospho-D-glycerate + ATP ⇌ 3-Phospho-D-glyceroyl phosphate + ADP  (cytosol)
   Genes: WP_027853579.1

15. Fructose-bisphosphatase, EC 3.1.3.11
   D-Fructose 1,6-bisphosphate + H2O → D-Fructose 6-phosphate + Phosphate  (cytosol)
   Genes: WP_027852895.1 or WP_084404090.1

16. Phosphoglycerate mutase, EC 5.4.2.12
   D-Glycerate 2-phosphate ⇌ 3-Phospho-D-glycerate  (cytosol)
   Genes: WP_027854347.1 or WP_084404099.1